Nitrate reduction (denitrification) in Neorhizobium galegae bv. orientalis str. HAMBI 540

Class: Nitrogen metabolism. Proteins placed by automatic annotation (unreviewed entries).

Sub-pathway: dinitrogen from nitrate
Step 2 of 4: nitrite reductase (NO-forming) (EC 1.7.2.1). Genes: nirK (RG540_CH35240, A0A068SU01)
  nitric oxide + Fe(III)-[cytochrome c] + H2O = Fe(II)-[cytochrome c] + nitrite + 2 H(+) [RHEA:15233]
